Organism: Methylobacterium tarhaniae. Proteins placed by automatic annotation (unreviewed entries).

Sub-pathway: UDP from UMP (UMPK route)
Step 1 of 1: UMP kinase (EC 2.7.4.22). Genes: pyrH (VQ03_24175, A0A0J6SKQ0)
  UMP + ATP = UDP + ADP [RHEA:24400]

Sub-pathway: CTP from UDP
Step 2 of 2: CTP synthase (glutamine hydrolyzing) (EC 6.3.4.2). Genes: pyrG (VQ03_18275, A0A0J6SWD3)
  UTP + L-glutamine + ATP + H2O = CTP + L-glutamate + ADP + phosphate + 2 H(+) [RHEA:26426]
  L-glutamine + H2O = L-glutamate + NH4(+) [RHEA:15889]
  UTP + NH4(+) + ATP = CTP + ADP + phosphate + 2 H(+) [RHEA:16597]

Pathway: CTP biosynthesis via de novo pathway (pyrimidine metabolism) in Methylobacterium tarhaniae.
